Organism: Marchantia polymorpha
Source: MapMan bin assignment (MapMan store resource 538)

Genes assigned to this bin (1):
- mapoly0043s0127

MapMan bin: Protein homeostasis > ubiquitin-proteasome system > ubiquitin-fold protein conjugation > Cullin-based ubiquitylation complexes > CUL4-DDB1 E3 ubiquitin ligase complexes > scaffold component CUL4
Identifier: 19.2.2.8.3.1
Parent bin: Protein homeostasis > ubiquitin-proteasome system > ubiquitin-fold protein conjugation > Cullin-based ubiquitylation complexes > CUL4-DDB1 E3 ubiquitin ligase complexes
